A KEGG organism pathway
Organism: Niveibacterium terrae (Prokaryotes > Bacteria > Betaproteobacteria > Niveibacterium)
Derived from the reference map by orthology, which does not show that the pathway is active here.
Only part of this genome's gene assignments is listed here.

[Reaction sequence 1 (genes listed for only part of it)]
1. D-Erythrose 4-phosphate <=> 4-Phospho-D-erythronate. Reaction R01825.
2. 4-Phospho-D-erythronate <=> 2-Oxo-3-hydroxy-4-phosphobutanoate. Reaction R04210.
3. 2-Oxo-3-hydroxy-4-phosphobutanoate <=> O-Phospho-4-hydroxy-L-threonine. O-Phospho-4-hydroxy-L-threonine + 2-Oxoglutarate <=> 2-Oxo-3-hydroxy-4-phosphobutanoate + L-Glutamate (R05085, EC 2.6.1.52). Catalysed by phosphoserine aminotransferase: serC (ACHFB9_13025).
4. O-Phospho-4-hydroxy-L-threonine => 2-Amino-3-oxo-4-phosphonooxybutyrate. O-Phospho-4-hydroxy-L-threonine + NAD+ <=> 2-Amino-3-oxo-4-phosphonooxybutyrate + NADH + H+ (R05681, EC 1.1.1.262). Catalysed by 4-hydroxythreonine-4-phosphate dehydrogenase: pdxA (ACHFB9_10020).
5. 2-Amino-3-oxo-4-phosphonooxybutyrate => 3-Amino-2-oxopropyl phosphate. 2-Amino-3-oxo-4-phosphonooxybutyrate <=> 3-Amino-2-oxopropyl phosphate + CO2 (R07406, EC 1.1.1.262). Catalysed by 4-hydroxythreonine-4-phosphate dehydrogenase: pdxA.
6. 3-Amino-2-oxopropyl phosphate => Pyridoxine phosphate. Reaction R05838.
7. Pyridoxine phosphate => Pyridoxal phosphate. Pyridoxine phosphate + Oxygen <=> Hydrogen peroxide + Pyridoxal phosphate (R00278, EC 1.4.3.5). Catalysed by pyridoxamine 5'-phosphate oxidase: pdxH (ACHFB9_01130).

[Further reactions]
- O-Phospho-4-hydroxy-L-threonine => 4-Hydroxy-L-threonine. O-Phospho-4-hydroxy-L-threonine + H2O <=> 4-Hydroxy-L-threonine + Orthophosphate (R05086, EC 4.2.3.1). Catalysed by threonine synthase: thrC (ACHFB9_09440).
- Pyridoxine <=> Pyridoxal. Pyridoxine + Oxygen <=> Pyridoxal + Hydrogen peroxide (R01711, EC 1.4.3.5). Catalysed by pyridoxamine 5'-phosphate oxidase: pdxH.
- Pyridoxamine phosphate => Pyridoxal phosphate. Pyridoxamine phosphate + H2O + Oxygen <=> Pyridoxal phosphate + Ammonia + Hydrogen peroxide (R00277, EC 1.4.3.5). Catalysed by pyridoxamine 5'-phosphate oxidase: pdxH.
- Pyridoxamine <=> Pyridoxal. Pyridoxamine + H2O + Oxygen <=> Pyridoxal + Ammonia + Hydrogen peroxide (R01710, EC 1.4.3.5). Catalysed by pyridoxamine 5'-phosphate oxidase: pdxH.

This pathway is Vitamin B6 metabolism - Niveibacterium terrae.
KEGG pathway ntb00750
Class: Metabolism > Metabolism of cofactors and vitamins
